Organism: Malus domestica
Source: MapMan bin assignment (PLAZA 5.0)

Genes assigned to this bin (6):
MD15G1038500, MD08G1057600, MD10G1339300, MD05G1361800, MD15G1350300, MD17G1222300

MapMan bin: Cell cycle organisation > mitosis and meiosis > sister chromatid separation > cohesin establishment > cohesin cofactor (PDS5)
Identifier: 13.3.4.3.2
Parent bin: Cell cycle organisation > mitosis and meiosis > sister chromatid separation > cohesin establishment
